A KEGG organism pathway
Organism: Vreelandella alkaliphila (Prokaryotes > Bacteria > other Gammaproteobacteria > Vreelandella)
Derived from the reference map by orthology, which does not show that the pathway is active here.

Reactions:
  L-Selenocysteine => L-Alanine + Hydrogen selenide. L-Selenocysteine + Reduced acceptor <=> Hydrogen selenide + L-Alanine + Acceptor (R03599, EC 4.4.1.16). Catalysed by cysteine desulfurase / selenocysteine lyase: CUU95_17595.
  Hydrogen selenide => Selenophosphoric acid. ATP + Hydrogen selenide + H2O <=> AMP + Selenophosphoric acid + Orthophosphate (R03595, EC 2.7.9.3). Catalysed by selenide, water dikinase: CUU95_09135.
  Selenate => Adenylyl selenate. ATP + Selenate <=> Diphosphate + Adenylyl selenate (R04929, EC 2.7.7.4). Catalysed by bifunctional enzyme CysN/CysC: CUU95_12730; sulfate adenylyltransferase subunit 1: CUU95_13015; sulfate adenylyltransferase subunit 2: CUU95_12725, CUU95_13010.
  L-Selenocystathionine => Selenohomocysteine. L-Selenocystathionine + H2O <=> Selenohomocysteine + Ammonia + Pyruvate (R04941, EC 4.4.1.13). Catalysed by cysteine-S-conjugate beta-lyase: CUU95_03965.
  Selenohomocysteine => L-Selenomethionine. Selenohomocysteine + 5-Methyltetrahydropteroyltri-L-glutamate <=> L-Selenomethionine + Tetrahydropteroyltri-L-glutamate (R09365, EC 2.1.1.13, 2.1.1.14). Catalysed by 5-methyltetrahydrofolate--homocysteine methyltransferase: CUU95_15385; 5-methyltetrahydropteroyltriglutamate--homocysteine methyltransferase: CUU95_09460.
  L-Selenomethionine => Selenomethionyl-tRNA(Met). ATP + L-Selenomethionine + tRNA(Met) <=> AMP + Diphosphate + Selenomethionyl-tRNA(Met) (R04773, EC 6.1.1.10). Catalysed by methionyl-tRNA synthetase: metG (CUU95_14835).
  Selenite => Hydrogen selenide. Hydrogen selenide + 3 NADP+ + 3 H2O <=> Selenite + 3 NADPH + 5 H+ (R03596, EC 1.8.1.9). Catalysed by thioredoxin reductase (NADPH): trxB (CUU95_09030).
  Methylselenic acid => Methaneselenol. 2 NADPH + 2 H+ + Methylselenic acid <=> 2 NADP+ + 2 H2O + Methaneselenol (R09372, EC 1.8.1.9). Catalysed by thioredoxin reductase (NADPH): trxB.

This pathway is Selenocompound metabolism - Vreelandella alkaliphila.
KEGG pathway halk00450
Class: Metabolism > Metabolism of other amino acids
